Organism: Brassica oleracea var. oleracea
Source: Boleracea_oleraceaCyc enzyme list, placed on PMN pathways by enzyme name (computationally predicted pathway/genome database)

Reaction steps:
1. NADPH + H2O => (S)-NADPHX (spontaneous)
   follows step 2
2. ATP + (S)-NADPHX => NADPH + ADP + phosphate + H+ (EC 4.2.1.93)
   enzyme: ATP-dependent NADPH-hydrate dehydratase, encoded by Bo08879s010, Bo3g013590, Bo08213s010, Bo10264s010, Bo3g013540, Bo2g017740
   follows step 4
3. NADPH + H2O => (R)-NADPHX (spontaneous)
4. (R)-NADPHX => (S)-NADPHX (EC 5.1.99.6)
   enzyme: NADPHX epimerase, encoded by Bo00935s070

Genes (7): Bo08879s010, Bo3g013590, Bo08213s010, Bo10264s010, Bo3g013540, Bo2g017740, Bo00935s070

Pathway name: NADPH repair (eukaryotes)

Identifier: PWY-8137
Pathway class: Generation of Precursor Metabolites and Energy
Expected taxonomic range: Eukaryota
References: PMID 21994945

Summary (from the reference record of this pathway):
NADPHX is a hydrated form of NADPH, where the hydroxyl group is attached at position 6 of the nicotinamide moiety. NAD(P)H spontaneously hydrates to both the (6S)- and (6R)- isomers. NADHX and NADPHX are inhibitors of several dehydrogenases [PMID 9851831] and it is thus important to eliminate them. This is achieved in eukaryotes by the combined action of two enzymes: EC 4.2.1.93, converts (S)-NADPHX back to NADPH at the expense of ATP. Since both (S)-NADPHX and (R)-NADPHX are formed, but the dehydratase can only dehydrate the S-form, a second enzyme, EC 5.1.99.6, epimerizes the R form to a 60:40 ratio of S/R forms [PMID 21994945]. In prokaryotes the two activities are catalyzed by a single bifunctional enzyme. The dehydratase activity of the prokaryotic enzyme is ADP-dependent, unlike the ATP-dependent eukaryotic enzyme [PMID 21994945] (see NADPH repair (prokaryotes)).
